5-methoxycarbonylmethyl-2-thiouridine-tRNA biosynthesis in Nyctiprogne leucopyga

Class: tRNA modification. Proteins placed by automatic annotation (unreviewed entries).

Other members. Genes: Urm1 (NYCLEU_R10154, A0A7L4C3D3), Elp6 (NYCLEU_R04115, A0A7L4CQY4)
